MapMan bin: Chromatin organisation > nucleosome remodeling > SWR1 chromatin remodeling complex > component SWC2
Species: Actinidia chinensis
Database: MapMan bin assignment (PLAZA 5.0)
Identifier: 12.4.4.2
Parent bin: Chromatin organisation > nucleosome remodeling > SWR1 chromatin remodeling complex

Genes assigned to this bin (1):
- Actinidia31405
